Organism: Vasconcelosia minhoensis LEGE 07310. Proteins placed by automatic annotation (unreviewed entries).

Sub-pathway: heme O from protoheme
Step 1 of 1: heme o synthase (EC 2.5.1.141). Genes: ctaB (IQ241_13760, A0A8J7AQ72)
  heme b + (2E,6E)-farnesyl diphosphate + H2O = Fe(II)-heme o + diphosphate [RHEA:28070]

Pathway: heme O biosynthesis (porphyrin-containing compound metabolism) in Vasconcelosia minhoensis LEGE 07310.
